A KEGG organism pathway
Organism: Bacillus bombysepticus (Prokaryotes > Bacteria > Bacilli > Bacillus)
Projected from a reference pathway through KEGG orthologs, so not all of it need apply to this organism.

[Reaction sequence 1]
1) L-Aspartate => 4-Phospho-L-aspartate. ATP + L-Aspartate <=> ADP + 4-Phospho-L-aspartate (R00480, EC 2.7.2.4). Catalysed by aspartate kinase: CY96_08230, CY96_18075.
2) 4-Phospho-L-aspartate => L-Aspartate 4-semialdehyde. L-Aspartate 4-semialdehyde + Orthophosphate + NADP+ <=> 4-Phospho-L-aspartate + NADPH + H+ (R02291, EC 1.2.1.11). Catalysed by aspartate-semialdehyde dehydrogenase: CY96_10895, CY96_18080.
3) L-Aspartate 4-semialdehyde => (2S,4S)-4-Hydroxy-2,3,4,5-tetrahydrodipicolinate. L-Aspartate 4-semialdehyde + Pyruvate <=> (2S,4S)-4-Hydroxy-2,3,4,5-tetrahydrodipicolinate + H2O (R10147, EC 4.3.3.7). Catalysed by 4-hydroxy-tetrahydrodipicolinate synthase: CY96_18070, CY96_12930.
4) (2S,4S)-4-Hydroxy-2,3,4,5-tetrahydrodipicolinate => 2,3,4,5-Tetrahydrodipicolinate. 2,3,4,5-Tetrahydrodipicolinate + NAD+ + H2O <=> (2S,4S)-4-Hydroxy-2,3,4,5-tetrahydrodipicolinate + NADH + H+ (R04198, EC 1.17.1.8). Catalysed by 4-hydroxy-tetrahydrodipicolinate reductase: CY96_06830. Alternatively: 2,3,4,5-Tetrahydrodipicolinate + NADP+ + H2O <=> (2S,4S)-4-Hydroxy-2,3,4,5-tetrahydrodipicolinate + NADPH + H+ (R04199, EC 1.17.1.8). Catalysed by 4-hydroxy-tetrahydrodipicolinate reductase: CY96_06830.
5) 2,3,4,5-Tetrahydrodipicolinate => N-Acetyl-L-2-amino-6-oxopimelate. 2,3,4,5-Tetrahydrodipicolinate + Acetyl-CoA + H2O <=> N-Acetyl-L-2-amino-6-oxopimelate + CoA (R04364, EC 2.3.1.89). Catalysed by tetrahydrodipicolinate N-acetyltransferase: CY96_18990.
6) N-Acetyl-L-2-amino-6-oxopimelate => N6-Acetyl-LL-2,6-diaminoheptanedioate. N6-Acetyl-LL-2,6-diaminoheptanedioate + 2-Oxoglutarate <=> N-Acetyl-L-2-amino-6-oxopimelate + L-Glutamate (R04467, EC 2.6.1.-). Catalysed by aminotransferase: CY96_19130.
7) N6-Acetyl-LL-2,6-diaminoheptanedioate <=> LL-2,6-Diaminoheptanedioate. N6-Acetyl-LL-2,6-diaminoheptanedioate + H2O <=> Acetate + LL-2,6-Diaminoheptanedioate (R02733, EC 3.5.1.47). Catalysed by N-acetyldiaminopimelate deacetylase: CY96_18985.
8) LL-2,6-Diaminoheptanedioate <=> meso-2,6-Diaminoheptanedioate (R02735, EC 5.1.1.7). Catalysed by diaminopimelate epimerase: CY96_23850.
9) meso-2,6-Diaminoheptanedioate => L-Lysine. meso-2,6-Diaminoheptanedioate <=> L-Lysine + CO2 (R00451, EC 4.1.1.20). Catalysed by diaminopimelate decarboxylase: CY96_06265.

[Reaction sequence 2 (genes listed for only part of it)]
1) L-Aspartate => 4-Phospho-L-aspartate. Reaction R00480 (CY96_08230, CY96_18075), as in step 1 of reaction sequence 1.
2) 4-Phospho-L-aspartate => L-Aspartate 4-semialdehyde. Reaction R02291 (CY96_10895, CY96_18080), as in step 2 of reaction sequence 1.
3) L-Aspartate 4-semialdehyde => (2S,4S)-4-Hydroxy-2,3,4,5-tetrahydrodipicolinate. Reaction R10147 (CY96_18070, CY96_12930), as in step 3 of reaction sequence 1.
4) (2S,4S)-4-Hydroxy-2,3,4,5-tetrahydrodipicolinate => 2,3,4,5-Tetrahydrodipicolinate. Reaction R04198 (CY96_06830), as in step 4 of reaction sequence 1. Alternatively: Reaction R04199 (CY96_06830), as in step 4 of reaction sequence 1.
5) 2,3,4,5-Tetrahydrodipicolinate => N-Succinyl-2-L-amino-6-oxoheptanedioate. Reaction R04365. No gene is listed for this step.
6) N-Succinyl-2-L-amino-6-oxoheptanedioate <=> N-Succinyl-LL-2,6-diaminoheptanedioate. N-Succinyl-LL-2,6-diaminoheptanedioate + 2-Oxoglutarate <=> N-Succinyl-2-L-amino-6-oxoheptanedioate + L-Glutamate (R04475, EC 2.6.1.17). Catalysed by acetylornithine/N-succinyldiaminopimelate aminotransferase: CY96_13885, CY96_19735.
7) N-Succinyl-LL-2,6-diaminoheptanedioate => LL-2,6-Diaminoheptanedioate. N-Succinyl-LL-2,6-diaminoheptanedioate + H2O <=> Succinate + LL-2,6-Diaminoheptanedioate (R02734, EC 3.5.1.18). Catalysed by succinyl-diaminopimelate desuccinylase: CY96_22680.
8) LL-2,6-Diaminoheptanedioate <=> meso-2,6-Diaminoheptanedioate. Reaction R02735 (CY96_23850), as in step 8 of reaction sequence 1.
9) meso-2,6-Diaminoheptanedioate => L-Lysine. Reaction R00451 (CY96_06265), as in step 9 of reaction sequence 1.

[Further reactions]
  2,3,4,5-Tetrahydrodipicolinate <=> LL-2,6-Diaminoheptanedioate. LL-2,6-Diaminoheptanedioate + 2-Oxoglutarate <=> 2,3,4,5-Tetrahydrodipicolinate + L-Glutamate + H2O (R07613, EC 2.6.1.83). Catalysed by LL-diaminopimelate aminotransferase: CY96_13295.
  meso-2,6-Diaminoheptanedioate => UDP-N-acetylmuramoyl-L-alanyl-gamma-D-glutamyl-meso-2,6-diaminopimelate. ATP + UDP-N-acetylmuramoyl-L-alanyl-D-glutamate + meso-2,6-Diaminoheptanedioate <=> ADP + Orthophosphate + UDP-N-acetylmuramoyl-L-alanyl-gamma-D-glutamyl-meso-2,6-diaminopimelate (R02788, EC 6.3.2.13). Catalysed by UDP-N-acetylmuramoyl-L-alanyl-D-glutamate--2,6-diaminopimelate ligase: CY96_18650.
  UDP-N-acetylmuramoyl-L-alanyl-gamma-D-glutamyl-meso-2,6-diaminopimelate => UDP-N-acetylmuramoyl-L-alanyl-D-glutamyl-6-carboxy-L-lysyl-D-alanyl-D-alanine. ATP + UDP-N-acetylmuramoyl-L-alanyl-gamma-D-glutamyl-meso-2,6-diaminopimelate + D-Alanyl-D-alanine <=> ADP + Orthophosphate + UDP-N-acetylmuramoyl-L-alanyl-D-glutamyl-6-carboxy-L-lysyl-D-alanyl-D-alanine (R04617, EC 6.3.2.10). Catalysed by UDP-N-acetylmuramoyl-tripeptide--D-alanyl-D-alanine ligase: CY96_00405.
  L-Homoserine <=> L-Aspartate 4-semialdehyde. L-Homoserine + NAD+ <=> L-Aspartate 4-semialdehyde + NADH + H+ (R01773, EC 1.1.1.3). Catalysed by homoserine dehydrogenase: CY96_11800, CY96_26145, CY96_08920.
  L-Homoserine <=> L-Aspartate 4-semialdehyde. L-Homoserine + NADP+ <=> L-Aspartate 4-semialdehyde + NADPH + H+ (R01775, EC 1.1.1.3). Catalysed by homoserine dehydrogenase: CY96_11800, CY96_26145, CY96_08920.

The pathway described above: Lysine biosynthesis - Bacillus bombysepticus
KEGG pathway bby00300
Class: Metabolism > Amino acid metabolism

[Modules complete in this genome]
  Lysine biosynthesis, DAP aminotransferase pathway, aspartate => lysine (M00527)
  Lysine biosynthesis, acetyl-DAP pathway, aspartate => lysine (M00525)
